SRR22360836_bin.4 (ParkinsonLab/Chicken_microbiome): peptidoglycan cross-bridge biosynthesis IV (Weissella viridescens)
Organism: Massilicoli timonensis
4 reactions and 1 gene.
The model file names no subsystems; reactions are grouped by the subsystem or pathway that their identifiers have in BiGG, VMH, KEGG or MetaCyc, so a group may be only a fragment of its pathway.

1. L-Alanyl-tRNA:UDP-N-acetylmuramoyl-L-alanyl-D-glutamyl-L-lysyl-D-, EC 2.3.2.10
   Undecaprenyl-diphospho-N-acetylmuramoyl-(N-acetylglucosamine)-L-alanyl-D-glutaminyl-L-lysyl-D-alanyl-D-alanine + 5 Glycyl-tRNA(Gly) <=> 5 H+ + Undecaprenyl-diphospho-N-acetylmuramoyl-(N-acetylglucosamine)-L- alanyl-D-glutaminyl-L-lysyl-(glycyl)5-D-alanyl-D-alanine + 5 tRNA(Gly)  (cytosol)
   Genes: k141_2438_416_1528

2. L-Alanyl-tRNA:UDP-N-acetylmuramoyl-L-alanyl-D-glutamyl-L-lysyl-D-, EC 2.3.2.10
   5 Glycyl-tRNA(Gly) + Undecaprenyl-diphospho-N-acetylmuramoyl-(N-acetylglucosamine)-L-alanyl-D-isoglutaminyl-L-lysyl-D-alanyl-D-alanine <=> 4 H+ + 5 tRNA(Gly) + Undecaprenyl-diphospho-N-acetylmuramoyl-(N-acetylglucosamine)-L- alanyl-D-isoglutaminyl-L-lysyl-(glycyl)5-D-alanyl-D-alanine  (cytosol)
   Genes: k141_2438_416_1528

3. L-Alanyl-tRNA:UDP-N-acetylmuramoyl-L-alanyl-D-glutamyl-L-lysyl-D-, EC 2.3.2.10
   5 Glycyl-tRNA(Gly) + Undecaprenyl-diphospho-N-acetylmuramoyl-(N-acetylglucosamine)-L-alanyl-D-glutaminyl-meso-2,6-diaminopimeloyl-D-alanyl-D-alanine <=> 5 H+ + 5 tRNA(Gly) + Undecaprenyl-diphospho-N-acetylmuramoyl-(N-acetylglucosamine)-L- alanyl-D-glutaminyl-meso-2,6-diaminopimeloyl-(glycyl)5-D-alanyl-D- alanine  (cytosol)
   Genes: k141_2438_416_1528

4. L-alanyl-tRNA:undecaprenyl-diphospho-N-acetylmuramoyl-(N-acetylglucosamine)-L-alanyl-gamma-D-glutamyl-L-lysyl-D-alanyl-D-alanine N6-alanyltransferase, EC 2.3.2.10
   2 H+ + Undecaprenyl-diphospho-N-acetylmuramoyl-(N-acetylglucosamine)-L-alanyl-gamma-D-glutamyl-L-lysyl-D-alanyl-D-alanine + L-Alanyl-tRNA <=> tRNA(Ala) + Undecaprenyl-diphospho-N-acetylmuramoyl-(N-acetylglucosamine)-L-alanyl-gamma-D-glutamyl-L-lysyl-(L-alanyl)-D-alanyl-D-alanine  (cytosol)
   Genes: k141_2438_416_1528
   KEGG R08779; MetaNetX MNXR112275